One subsystem of Path2Models BMID000000141799, a genome-scale metabolic model of Pan troglodytes: 2 reactions and 4 genes.
The model assigns no subsystems; reactions are grouped by the KEGG pathway of their KEGG reaction, so a group may be only a fragment of its pathway. Arrows are two-way because the pipeline did not curate directions.

1. Testosterone:NADP+ 17-oxidoreductase, EC 1.1.1.239, 1.1.1.51, 1.1.1.62, 1.1.1.63, 1.1.1.64
   H(+) + androstenedione + NADPH ⇌ testosterone + NADP(+)  (intracellular)
   Genes: AKR1C3 or HSD17B3 or HSD17B2 or HSD17B8

2. Testosterone:NAD+ 17-oxidoreductase, EC 1.1.1.239, 1.1.1.51, 1.1.1.62, 1.1.1.63
   H(+) + NADH(2-) + androstenedione ⇌ testosterone + NAD(+)  (intracellular)
   Genes: HSD17B2 or HSD17B8 or AKR1C3 or HSD17B3

Subsystem: Steroid degradation